Photosynthesis > photophosphorylation > cytochrome b6/f complex > assembly > CCB cytochrome b6 maturation system (system IV) > assembly factor (CCB2)
Oryza sativa Kitaake, MapMan bin assignment (PLAZA 5.0)

Identifier: 1.1.2.9.1.2
Parent bin: Photosynthesis > photophosphorylation > cytochrome b6/f complex > assembly > CCB cytochrome b6 maturation system (system IV)

Genes assigned to this bin (1):
- OsKitaake10g163100
